# Predicted complex CIBAR2-OR4X2-TESMIN-XAF1
Organism: Homo sapiens
Complex Portal accession: CPX-10923

Components:
XAF1 (XIAP-associated factor 1, UniProt Q6GPH4)
CIBAR2 (CBY1-interacting BAR domain-containing protein 2, UniProt Q6ZTR7)
OR4X2 (Olfactory receptor 4X2, UniProt Q8NGF9)
TESMIN (Tesmin, UniProt Q9Y4I5)

hu.MAP: huMAP3_01559.1
Evidence: machine learning method evidence used in automatic assertion (ECO:0008004)